Organism: Microvirga flocculans. Proteins placed by automatic annotation (unreviewed entries).

Other members. Genes: acpP (GGR34_001149, A0A7W6IDJ5)

Pathway: KDO(2)-lipid A biosynthesis (glycolipid biosynthesis) in Microvirga flocculans.
